A KEGG organism pathway
Organism: Natronobacterium lacisalsi (Prokaryotes > Archaea > Methanobacteriota > Natronobacterium)
Derived from the reference map by orthology, which does not show that the pathway is active here.

Reaction sequence 1 (genes listed for only part of it):
1. Acetyl-CoA => Pyruvate. 2 Reduced ferredoxin + Acetyl-CoA + CO2 + 2 H+ <=> 2 Oxidized ferredoxin + Pyruvate + CoA (R01196, EC 1.2.7.1, 1.2.7.11). Catalysed by pyruvate ferredoxin oxidoreductase alpha subunit: CHINAEXTREME18215; pyruvate ferredoxin oxidoreductase beta subunit: CHINAEXTREME18210; 2-oxoglutarate/2-oxoacid ferredoxin oxidoreductase subunit alpha: CHINAEXTREME13305; 2-oxoglutarate/2-oxoacid ferredoxin oxidoreductase subunit beta: CHINAEXTREME13300.
2. Pyruvate => Phosphoenolpyruvate. ATP + Pyruvate + H2O <=> AMP + Phosphoenolpyruvate + Orthophosphate (R00199, EC 2.7.9.2). Catalysed by pyruvate, water dikinase: CHINAEXTREME00550.
3. Phosphoenolpyruvate => Oxaloacetate. Orthophosphate + Oxaloacetate <=> H2O + Phosphoenolpyruvate + CO2 (R00345, EC 4.1.1.31). Catalysed by phosphoenolpyruvate carboxylase: CHINAEXTREME12295.
4. Oxaloacetate => (S)-Malate. (S)-Malate + NAD+ <=> Oxaloacetate + NADH + H+ (R00342, EC 1.1.1.37). Catalysed by malate dehydrogenase: CHINAEXTREME04405.
5. (S)-Malate <=> Fumarate. (S)-Malate <=> Fumarate + H2O (R01082, EC 4.2.1.2). Catalysed by fumarate hydratase, class II: aspA (CHINAEXTREME15025).
6. Fumarate <=> Succinate. Quinone + Succinate <=> Hydroquinone + Fumarate (R02164, EC 1.3.5.1). Catalysed by succinate dehydrogenase flavoprotein subunit: CHINAEXTREME02880, CHINAEXTREME18865, CHINAEXTREME18945; succinate dehydrogenase iron-sulfur subunit: CHINAEXTREME18870; succinate dehydrogenase cytochrome b subunit: CHINAEXTREME18880; succinate dehydrogenase membrane anchor subunit: CHINAEXTREME18875.
7. Succinate => Succinyl-CoA. ATP + Succinate + CoA <=> ADP + Orthophosphate + Succinyl-CoA (R00405, EC 6.2.1.5). Catalysed by succinyl-CoA synthetase alpha subunit: CHINAEXTREME10650; succinyl-CoA synthetase beta subunit: CHINAEXTREME10645.
8. Succinyl-CoA => 2-Oxoglutarate. 2 Reduced ferredoxin + Succinyl-CoA + CO2 + 2 H+ <=> 2 Oxidized ferredoxin + 2-Oxoglutarate + CoA (R01197, EC 1.2.7.11, 1.2.7.3). Catalysed by 2-oxoglutarate/2-oxoacid ferredoxin oxidoreductase subunit alpha: CHINAEXTREME13305; 2-oxoglutarate/2-oxoacid ferredoxin oxidoreductase subunit beta: CHINAEXTREME13300.
9. 2-Oxoglutarate => Isocitrate. Isocitrate + NADP+ <=> 2-Oxoglutarate + CO2 + NADPH + H+ (R00267, EC 1.1.1.42). Catalysed by isocitrate dehydrogenase: CHINAEXTREME01745.
10. Isocitrate => cis-Aconitate. Isocitrate <=> cis-Aconitate + H2O (R01900, EC 4.2.1.3). Catalysed by aconitate hydratase: CHINAEXTREME06395, CHINAEXTREME16315.
11. cis-Aconitate => Citrate. Citrate <=> cis-Aconitate + H2O (R01325, EC 4.2.1.3). Catalysed by aconitate hydratase: CHINAEXTREME06395, CHINAEXTREME16315.
12. Citrate => (3S)-Citryl-CoA. Reaction R01322. No gene is listed for this step.
13. (3S)-Citryl-CoA => Oxaloacetate + Acetyl-CoA. Reaction R00354. No gene is listed for this step.

Reaction sequence 2 (genes listed for only part of it):
1. Acetyl-CoA => Pyruvate. Reaction R01196 (CHINAEXTREME18215, CHINAEXTREME18210, CHINAEXTREME13305, CHINAEXTREME13300), as in step 1 of reaction sequence 1.
2. Pyruvate => Phosphoenolpyruvate. Reaction R00199 (CHINAEXTREME00550), as in step 2 of reaction sequence 1.
3. Phosphoenolpyruvate => Oxaloacetate. Reaction R00345 (CHINAEXTREME12295), as in step 3 of reaction sequence 1.
4. Oxaloacetate => (S)-Malate. Reaction R00342 (CHINAEXTREME04405), as in step 4 of reaction sequence 1.
5. (S)-Malate <=> Fumarate. Reaction R01082 (aspA), as in step 5 of reaction sequence 1.
6. Fumarate <=> Succinate. Reaction R02164 (CHINAEXTREME02880, CHINAEXTREME18865, CHINAEXTREME18945, CHINAEXTREME18870, CHINAEXTREME18880, CHINAEXTREME18875), as in step 6 of reaction sequence 1.
7. Succinate => Succinyl-CoA. Reaction R00405 (CHINAEXTREME10650, CHINAEXTREME10645), as in step 7 of reaction sequence 1.
8. Succinyl-CoA => Succinate semialdehyde. Reaction R09280. No gene is listed for this step.
9. Succinate semialdehyde => 4-Hydroxybutanoic acid. Reaction R09281. No gene is listed for this step.
10. 4-Hydroxybutanoic acid => 4-Hydroxybutyryl-CoA. Reaction R09279. No gene is listed for this step.
11. 4-Hydroxybutyryl-CoA => Crotonoyl-CoA. Reaction R10782. No gene is listed for this step.
12. Crotonoyl-CoA => (S)-3-Hydroxybutanoyl-CoA. (S)-3-Hydroxybutanoyl-CoA <=> Crotonoyl-CoA + H2O (R03026, EC 4.2.1.17). Catalysed by enoyl-CoA hydratase / 3-hydroxyacyl-CoA dehydrogenase: CHINAEXTREME18995.
13. (S)-3-Hydroxybutanoyl-CoA => Acetoacetyl-CoA. (S)-3-Hydroxybutanoyl-CoA + NAD+ <=> Acetoacetyl-CoA + NADH + H+ (R01975, EC 1.1.1.35). Catalysed by enoyl-CoA hydratase / 3-hydroxyacyl-CoA dehydrogenase: CHINAEXTREME18995.
14. Acetoacetyl-CoA => Acetyl-CoA. 2 Acetyl-CoA <=> CoA + Acetoacetyl-CoA (R00238, EC 2.3.1.9). Catalysed by acetyl-CoA C-acetyltransferase: CHINAEXTREME02585, CHINAEXTREME03625, CHINAEXTREME09840, CHINAEXTREME16165, CHINAEXTREME16650, CHINAEXTREME19715.

Further reactions:
(S)-Methylmalonyl-CoA => (R)-Methylmalonyl-CoA. (R)-Methylmalonyl-CoA <=> (S)-Methylmalonyl-CoA (R02765, EC 5.1.99.1). Catalysed by methylmalonyl-CoA/ethylmalonyl-CoA epimerase: CHINAEXTREME02570, CHINAEXTREME13325.
(R)-Methylmalonyl-CoA <=> Succinyl-CoA (R00833, EC 5.4.99.2). Catalysed by methylmalonyl-CoA mutase, N-terminal domain: CHINAEXTREME13340, CHINAEXTREME08345; methylmalonyl-CoA mutase, C-terminal domain: CHINAEXTREME19735.
L-erythro-3-Methylmalyl-CoA => 2-Methylfumaryl-CoA. L-erythro-3-Methylmalyl-CoA <=> 2-Methylfumaryl-CoA + H2O (R05076, EC 4.2.1.148). Catalysed by 2-methylfumaryl-CoA hydratase: CHINAEXTREME16080.
Formate + Tetrahydrofolate => 10-Formyltetrahydrofolate. Tetrahydrofolate + Formate + ATP <=> ADP + Orthophosphate + 10-Formyltetrahydrofolate (R00943, EC 6.3.4.3). Catalysed by formate--tetrahydrofolate ligase: CHINAEXTREME00525.
10-Formyltetrahydrofolate => 5,10-Methenyltetrahydrofolate. 5,10-Methenyltetrahydrofolate + H2O <=> 10-Formyltetrahydrofolate + H+ (R01655, EC 3.5.4.9). Catalysed by methylenetetrahydrofolate dehydrogenase (NADP+) / methenyltetrahydrofolate cyclohydrolase: CHINAEXTREME16235.
5,10-Methenyltetrahydrofolate => 5,10-Methylenetetrahydrofolate. 5,10-Methylenetetrahydrofolate + NADP+ <=> 5,10-Methenyltetrahydrofolate + NADPH (R01220, EC 1.5.1.5). Catalysed by methylenetetrahydrofolate dehydrogenase (NADP+) / methenyltetrahydrofolate cyclohydrolase: CHINAEXTREME16235.
Acetate => Acetyl-CoA. ATP + Acetate + CoA <=> AMP + Diphosphate + Acetyl-CoA (R00235, EC 6.2.1.1). Catalysed by acetyl-CoA synthetase: CHINAEXTREME00710, CHINAEXTREME14135, CHINAEXTREME07620, CHINAEXTREME18670, CHINAEXTREME18680, CHINAEXTREME15980.

The pathway described above: Carbon fixation pathways in prokaryotes - Natronobacterium lacisalsi
KEGG pathway hlc00720
Class: Metabolism > Energy metabolism
